Butanoate metabolism in Paenibacillus graminis

Class: Lipid metabolism. Proteins placed by automatic annotation (unreviewed entries).

Other members. Genes: PGRAT_08070 (A0A089M5E7)
